Galactose metabolism in Caballeronia insecticola

Class: Carbohydrate metabolism. Proteins placed by automatic annotation (unreviewed entries).

Member: UDP-glucose 4-epimerase (EC 5.1.3.2). Genes: galE (BRPE64_ACDS21450, R4WI35)
  UDP-alpha-D-glucose = UDP-alpha-D-galactose [RHEA:22168]
